# Fatty acid degradation - Corynebacterium callunae
KEGG pathway ccn00071
Organism: Corynebacterium callunae (Prokaryotes > Bacteria > Actinomycetota > Corynebacterium)
Genes are placed on KEGG's reference pathway by orthology. The organism may not use every step.
Class: Metabolism > Lipid metabolism

[Reactions]
* 3-Oxohexanoyl-CoA <=> Butanoyl-CoA + Acetyl-CoA. Acetyl-CoA + Butanoyl-CoA <=> CoA + 3-Oxohexanoyl-CoA (R01177, EC 2.3.1.9). Catalysed by acetyl-CoA C-acetyltransferase: H924_10065.
* Acetoacetyl-CoA <=> Acetyl-CoA. 2 Acetyl-CoA <=> CoA + Acetoacetyl-CoA (R00238, EC 2.3.1.9). Catalysed by acetyl-CoA C-acetyltransferase: H924_10065.
* Hexadecanoic acid <=> Palmitoyl-CoA. ATP + Hexadecanoic acid + CoA <=> AMP + Palmitoyl-CoA + Diphosphate (R01280, EC 6.2.1.3). Catalysed by long-chain-fatty-acid---CoA ligase: H924_01745, H924_09665.
* Primary alcohol <=> Aldehyde. Primary alcohol + NAD+ <=> Aldehyde + NADH + H+ (R00623, EC 1.1.1.1). Catalysed by alcohol dehydrogenase, propanol-preferring: H924_11795.

[Modules complete in this genome]
* beta-Oxidation, acyl-CoA synthesis (M00086)
